Organism: Gossypium schwendimanii. Proteins placed by automatic annotation (unreviewed entries).

Member: stearoyl-[acyl-carrier-protein] 9-desaturase (EC 1.14.19.2). Genes: Goshw_006298 (A0A7J9KK22), Goshw_016991 (A0A7J9KYM3), Goshw_028472 (A0A7J9LCQ1), Goshw_006432 (A0A7J9M1X0), Goshw_023936 (A0A7J9MJM7), Goshw_020668 (A0A7J9N2P9)
  octadecanoyl-[ACP] + 2 reduced [2Fe-2S]-[ferredoxin] + O2 + 2 H(+) = (9Z)-octadecenoyl-[ACP] + 2 oxidized [2Fe-2S]-[ferredoxin] + 2 H2O [RHEA:11776]
Member: long-chain-fatty-acid--CoA ligase (EC 6.2.1.3). Genes: Goshw_014448 (A0A7J9KSD0), Goshw_017500 (A0A7J9KSS6)
  a long-chain fatty acid + ATP + CoA = a long-chain fatty acyl-CoA + AMP + diphosphate [RHEA:15421]
Other members. Genes: Goshw_026405 (A0A7J9KUQ2)

Pathway: fatty acid metabolism (lipid metabolism) in Gossypium schwendimanii.
